Others in Capnocytophaga leadbetteri DSM 22902
Subsystem of AGORA2 Capnocytophaga leadbetteri DSM 22902, a genome-scale metabolic model of Capnocytophaga leadbetteri DSM 22902, version 2.01. It holds 3 reactions and 4 genes.

1. NG,NG-Dimethyl-L-arginine dimethylamidohydrolase (DMLARGAH), EC 3.5.3.18
   NG,NG-Dimethyl-L-arginine + Water <=> L-citrulline + Dimethylamine  (cytosol)
   Genes: C8P65_RS02370

2. NADPH protein-disulfide oxidoreductase (PRODTHLOX)
   Nicotinamide adenine dinucleotide phosphate + Protein dithiol <=> proton + Nicotinamide adenine dinucleotide phosphate - reduced + Protein disulfide  (cytosol)
   Genes: C8P65_RS10190

3. Peptide-methionine thioredoxin-disulfide S-oxidoreductase (TRDOXOX)
   Water + Peptide-L-methionine + Oxidized thioredoxin <=> Peptide-L-methionine (R)-S-oxide + Reduced thioredoxin  (cytosol)
   Genes: msrA or msrB

Genes: C8P65_RS02370, C8P65_RS10190, msrA, msrB